Organism: Haloplasma contractile SSD-17B. Proteins placed by automatic annotation (unreviewed entries).

Sub-pathway: D-alanine from L-alanine
Step 1 of 1: alanine racemase (EC 5.1.1.1). Genes: HLPCO_002319 (U2E8Z8)
  L-alanine = D-alanine [RHEA:20249]

Pathway: D-alanine biosynthesis (amino-acid biosynthesis) in Haloplasma contractile SSD-17B.
